# Bacterial secretion system - Actinoallomurus sp. NBC_01490
KEGG pathway actq03070
Organism: Actinoallomurus sp. NBC_01490 (Prokaryotes > Bacteria > Actinomycetota > Actinoallomurus)
Projected from a reference pathway through KEGG orthologs, so not all of it need apply to this organism.
Class: Environmental Information Processing > Membrane transport

[Genes]
* secD (OG417_26915): protein translocase subunit SecD [K03072]
* secF (OG417_26920): protein translocase subunit SecF [K03074]
* secE (OG417_05330): preprotein translocase subunit SecE [K03073]
* secG (OG417_27345): preprotein translocase subunit SecG [K03075]
* secY (OG417_05575): preprotein translocase subunit SecY [K03076]
* secY (OG417_20030): preprotein translocase subunit SecY [K03076]
* yajC (OG417_26910): preprotein translocase subunit YajC [K03210]
* yidC (OG417_01920): membrane protein insertase YidC [K03217]
* OG417_27915: YidC/Oxa1 family membrane protein insertase [K03217]
* secA (OG417_07340): preprotein translocase subunit SecA [K03070; EC 7.4.2.8]
* ftsY (OG417_16870): signal recognition particle-docking protein FtsY [K03110]
* ffh (OG417_16920): signal recognition particle protein [K03106; EC 3.6.5.4]
* tatA (OG417_28480): Sec-independent protein translocase subunit TatA [K03116]
* OG417_42540: sec-independent translocase [K03117]
* tatC (OG417_28485): twin-arginine translocase subunit TatC [K03118]
